Limonene and pinene degradation in Malassezia globosa (strain ATCC MYA-4612 / CBS 7966)
Subsystem of Path2Models BMID000000141859, a genome-scale metabolic model of Malassezia globosa (strain ATCC MYA-4612 / CBS 7966). It holds 1 reaction and 1 gene.
The model assigns no subsystems; reactions are grouped by the KEGG pathway of their KEGG reaction, so a group may be only a fragment of its pathway. Arrows are two-way because the pipeline did not curate directions.

reaction | equation | compartment | EC | gene rule | PMID
MNXR4546_i: Aldehyde:NAD+ oxidoreductase | H2O + perillyl aldehyde + NAD(+) <-> 2 H(+) + NADH(2-) + perillate | intracellular | 1.2.1.3 | MGL_1733 | -